# mRNA surveillance pathway - Eupeodes corollae
KEGG pathway ecoe03015
Organism: Eupeodes corollae (Eukaryotes > Animals > Insects > Diptera)
Projected from a reference pathway through KEGG orthologs, so not all of it need apply to this organism.
Class: Genetic Information Processing > Translation

The mRNA surveillance pathway is a quality control mechanism that detects and degrades abnormal mRNAs. These pathways include nonsense-mediated mRNA decay (NMD), nonstop mRNA decay (NSD), and no-go decay (NGD). NMD is a mechanism that eliminates mRNAs containing premature translation-termination codons (PTCs). In vertebrates, PTCs trigger efficient NMD when located upstream of an exon junction complex (EJC). Upf3, together with Upf1 and Upf2, may signal the presence of the PTC to the 5'end of the transcript, resulting in decapping and rapid exonucleolytic digestion of the mRNA. In the NSD pathway, which targets mRNAs lacking termination codons, the ribosome is believed to translate through the 3' untranslated region and stall at the end of the poly(A) tail. NSD involves an eRF3-like protein, Ski7p, which is hypothesized to bind the empty A site of the ribosome and recruit the exosome to degrade the mRNA from the 3' end. NGD targets mRNAs with stalls in translation elongation for endonucleolytic cleavage in a process involving the Dom34 and Hbs1 proteins.

Interactions and regulation (reference wiring, genes placed by orthology):
* Key: -> activation, -| inhibition, => induced expression, =| repressed expression, --- binding, -+- dissociation, ..> indirect effect, -/- lost interaction, ... state change.
* Cbp80 --- Cbp20; Upf1
* Cpsf5 --- Cpsf6
* the complex of Cpsf73 + CPSF2 + CPSF1 + Clp --- the complex of Wdr33 + Wdr82 + flw/Pp1alpha-96A + Ssu72
* sbr --- Nxt1
* Sym --- the complex of CstF50 + CstF64 + su(f)
* msi group (msi, Rbp6, Hrb27C, 129941284 [MSI], 129952790 [MSI], 129954011 [MSI]) --- pAbp
* eRF1 --- the complex of Upf1 + Upf2
* the complex of Upf1 + Upf2 --- eRF3
* eRF3 --- pAbp
* nonC --- mts group (mts, tws, wrd, wdb, Pp2A-29B, 129943331 [PPP2R3])
* nonC -> Upf1 (phosphorylation, binding/association)
* mts group --- Smg5; Smg6
* Smg5 --- Upf1
* Smg6 --- Upf1
* HBS1 --- pelo

Genes:
* Cbp80 (129940087): nuclear cap-binding protein subunit 1 [K12882]
* Cbp20 (129940550): nuclear cap-binding protein subunit 2 [K12883]
* tsu (129950131): RNA-binding protein 8A [K12876]
* mago (129950267): protein mago nashi [K12877]
* btz (129938694): protein CASC3 isoform X1 [K14323]
* 129953249: eukaryotic initiation factor 4A-III [K13025; EC 5.6.2.7]
* Bin1 (129942022): histone deacetylase complex subunit SAP18 [K14324]
* Pnn (129942309): pinin [K13114]
* Acn (129949585): apoptotic chromatin condensation inducer in the nucleus isoform X1 [K12875]
* RnpS1 (129939896): RNA-binding protein with serine-rich domain 1 [K14325]
* Ref1 (129951311): THO complex subunit 4 [K12881]
* Dbp80 (129946211): DEAD-box helicase Dbp80 [K18655; EC 5.6.2.7]
* Gle1 (129939831): mRNA export factor Gle1 [K18723]
* sbr (129953760): nuclear RNA export factor 1 [K14284]
* Nxt1 (129939887): NTF2-related export protein [K14285]
* Hel25E (129951145): ATP-dependent RNA helicase WM6 [K12812; EC 5.6.2.7]
* Pym (129945534): partner of Y14 and mago [K14294]
* mRNA-cap (129944081): mRNA-capping enzyme [K13917; EC 2.7.7.50, 3.6.1.74]
* Rnmt (129944862): mRNA cap guanine-N7 methyltransferase [K00565; EC 2.1.1.56]
* caz (129945772): RNA-binding protein cabeza [K13098]
* 129953334: TAR DNA-binding protein 43-like isoform X1 [K23600]
* Pabp2 (129951050): polyadenylate-binding protein 2 isoform X1 [K14396]
* Cpsf5 (129948347): cleavage and polyadenylation specificity factor subunit 5 [K14397]
* Cpsf6 (129944616): cleavage and polyadenylation specificity factor subunit 6 isoform X1 [K14398]
* hrg (129941921): poly(A) polymerase type 3 [K14376; EC 2.7.7.19]
* cbc (129945596): protein CLP1 homolog [K14399; EC 2.7.1.78]
* CPSF1 (129938817): cleavage and polyadenylation specificity factor subunit 1 [K14401]
* CPSF2 (129940600): probable cleavage and polyadenylation specificity factor subunit 2 [K14402]
* Cpsf73 (129941740): cleavage and polyadenylation specificity factor 73 [K14403; EC 3.1.27.-]
* Clp (129953680): cleavage and polyadenylation specificity factor subunit 4 [K14404]
* Wdr33 (129938822): pre-mRNA 3' end processing protein WDR33 [K15542]
* Wdr82 (129952965): WD repeat-containing protein 82 [K14962]
* Pp1alpha-96A (129941043): serine/threonine-protein phosphatase alpha-1 isoform isoform X1 [K06269; EC 3.1.3.16]
* flw (129944543): serine/threonine-protein phosphatase beta isoform isoform X1 [K06269; EC 3.1.3.16]
* Ssu72 (129945777): RNA polymerase II subunit A C-terminal domain phosphatase SSU72 [K15544; EC 3.1.3.16]
* CstF50 (129938792): cleavage stimulation factor subunit 1 [K14406]
* CstF64 (129938810): cleavage stimulation factor subunit 2 [K14407]
* su(f) (129949505): protein suppressor of forked [K14408]
* Sym (129943080): symplekin [K06100]
* msi (129938954): RNA-binding protein Musashi homolog Rbp6 isoform X1 [K14411]
* 129941284: RNA-binding protein Musashi homolog Rbp6-like [K14411]
* Rbp6 (129948507): RNA-binding protein Musashi homolog Rbp6 isoform X1 [K14411]
* Hrb27C (129949152): heterogeneous nuclear ribonucleoprotein 27C [K14411]
* 129952790: ribonucleoprotein RB97D-like isoform X1 [K14411]
* 129954011: ribonucleoprotein RB97D-like [K14411]
* pAbp (129942250): polyadenylate-binding protein isoform X1 [K13126]
* eRF1 (129942436): eukaryotic peptide chain release factor subunit 1 [K03265]
* eRF3 (129949422): eukaryotic peptide chain release factor GTP-binding subunit ERF3A isoform X1 [K03267]
* Upf1 (129944536): regulator of nonsense transcripts 1 homolog [K14326; EC 5.6.2.5, 5.6.2.3]
* Upf2 (129945698): regulator of nonsense transcripts 2 [K14327]
* nonC (129944029): serine/threonine-protein kinase Smg1 [K08873; EC 2.7.11.1]
* Smg5 (129953773): nonsense-mediated mRNA decay factor SMG5 [K11125]
* Smg6 (129939841): telomerase-binding protein EST1A [K11124; EC 3.1.-.-]
* mts (129948846): serine/threonine-protein phosphatase PP2A [K04382; EC 3.1.3.16]
* Pp2A-29B (129949858): serine/threonine-protein phosphatase PP2A 65 kDa regulatory subunit [K03456]
* tws (129942675): protein phosphatase PP2A 55 kDa regulatory subunit isoform X1 [K04354]
* 129943331: serine/threonine-protein phosphatase 2A regulatory subunit B'' subunit gamma [K11583]
* wrd (129940801): serine/threonine-protein phosphatase 2A 56 kDa regulatory subunit gamma isoform isoform X1 [K11584]
* wdb (129953315): serine/threonine-protein phosphatase 2A 56 kDa regulatory subunit epsilon isoform [K11584]
* HBS1 (129947348): protein HBS1 [K14416]
* pelo (129939801): protein pelota [K06965]

Related pathways:
* Nucleocytoplasmic transport; RNA degradation; Spliceosome
